Organism: Lactuca sativa
Source: MapMan bin assignment (PLAZA 5.0)

Genes assigned to this bin (1):
- Lsat_1_v5_gn_4_138820

MapMan bin: Chromatin organisation > post-translational histone modification > histone lysine methylation > COMPASS histone trimethylation complex > component RBL
Identifier: 12.3.3.1.2
Parent bin: Chromatin organisation > post-translational histone modification > histone lysine methylation > COMPASS histone trimethylation complex
